RPL22: predicted functional interactions
Reactome functional interaction network. Organism: Homo sapiens.

RPL22 has a predicted functional interaction (classifier score) with EIF4B (0.90), RACK1 (0.95), RPL10L (0.97), RPL26L1 (0.97), RPL36AL (0.97), RPLP0P6 (0.96), RPS27L (0.91), SERBP1 (0.90).